Isoquinoline alkaloid biosynthesis in Marinobacter sp. BSs20148
Subsystem of Path2Models BMID000000142229, a genome-scale metabolic model of Marinobacter sp. BSs20148. It holds 2 reactions and 3 genes.
The model assigns no subsystems; reactions are grouped by the KEGG pathway of their KEGG reaction, so a group may be only a fragment of its pathway. Arrows are two-way because the pipeline did not curate directions.

- 2-oxoglutarate + L-tyrosine zwitterion <-> 3-(4-hydroxyphenyl)pyruvate + L-glutamate in the intracellular. L-tyrosine:2-oxoglutarate aminotransferase (EC 2.6.1.1, 2.6.1.5, 2.6.1.57, 2.6.1.9), encoded by MRBBS_1530 or MRBBS_1522 or MRBBS_2682.
- H(+) + H2O + dioxygen + L-tyrosine zwitterion <-> H(+) + NH4(+) + 3-(4-hydroxyphenyl)pyruvate + hydrogen peroxide in the intracellular. L-Tyrosine:oxygen oxidoreductase (deaminating) (EC 1.4.3.2), encoded by MRBBS_1522 or MRBBS_1530 or MRBBS_2682.

Genes: MRBBS_1530, MRBBS_1522, MRBBS_2682